Pathway: Teichoic acid biosynthesis - Desulfofarcimen acetoxidans
KEGG pathway dae00552
Organism: Desulfofarcimen acetoxidans (Prokaryotes > Bacteria > Clostridia > Desulfofarcimen)
Genes are placed on KEGG's reference pathway by orthology. The organism may not use every step.
Class: Metabolism > Glycan biosynthesis and metabolism

Teichoic acids (TAs) are a class of cell surface glycopolymers found in the cell wall of Gram-positive bacteria. They are anionic polymers consisting of glycerol phosphate (GroP) or ribitol phosphate (RboP) repeat units linked by phosphodiester bonds. There are two types of teichoic acids: wall teichoic acid (WTA), which is attached to peptidoglycan by a disaccharide linkage unit, and lipoteichoic acid (LTA), which is attached to the plasma membrane by the Glc-DAG anchor. The repat units of both WTA and LTA may further be modified by glycosyl residues and/or D-alanine esters, generating structural variations.

## Reactions
* di-trans,poly-cis-Undecaprenyl diphosphate => di-trans,poly-cis-Undecaprenyl phosphate. di-trans,poly-cis-Undecaprenyl diphosphate + H2O <=> di-trans,poly-cis-Undecaprenyl phosphate + Orthophosphate (R05627, EC 3.6.1.27). Catalysed by undecaprenyl-diphosphatase: Dtox_3115, Dtox_3618.
* UDP-N-acetyl-D-glucosamine + di-trans,poly-cis-Undecaprenyl phosphate => N-Acetyl-alpha-D-glucosaminyl-diphospho-ditrans,octacis-undecaprenol. UDP-N-acetyl-D-glucosamine + di-trans,poly-cis-Undecaprenyl phosphate <=> N-Acetyl-alpha-D-glucosaminyl-diphospho-ditrans,octacis-undecaprenol + UMP (R12859, EC 2.7.8.33). Catalysed by UDP-GlcNAc:undecaprenyl-phosphate/decaprenyl-phosphate GlcNAc-1-phosphate transferase: Dtox_4113.
* N-Acetyl-alpha-D-glucosaminyl-diphospho-ditrans,octacis-undecaprenol + UDP-N-acetyl-D-mannosamine => N-Acetyl-beta-D-mannosaminyl-(1->4)-N-acetyl-alpha-D-glucosaminyl-diphospho-ditrans,octacis-undecaprenol. UDP-N-acetyl-D-mannosamine + N-Acetyl-alpha-D-glucosaminyl-diphospho-ditrans,octacis-undecaprenol <=> N-Acetyl-beta-D-mannosaminyl-(1->4)-N-acetyl-alpha-D-glucosaminyl-diphospho-ditrans,octacis-undecaprenol + UDP (R06129, EC 2.4.1.187). Catalysed by N-acetylglucosaminyldiphosphoundecaprenol N-acetyl-beta-D-mannosaminyltransferase: Dtox_4123.
* UDP-D-glucose + 1,2-Diacyl-sn-glycerol => alpha-Glc-DAG. UDP-D-glucose + 1,2-Diacyl-sn-glycerol <=> UDP + alpha-Glc-DAG (R12902, EC 2.4.1.337). Catalysed by 1,2-diacylglycerol 3-alpha-glucosyltransferase: Dtox_2141.

## Other genes on the map
* Dtox_4120: cell envelope-related transcriptional attenuator [K01005; EC 2.7.8.-]

## Compounds on the reference map, across all species
UDP-N-acetyl-alpha-D-glucosamine; Choline; D-Alanine; CDP-choline; Phosphatidylglycerol; CDP-glycerol; Choline phosphate; 1,2-Diacyl-sn-glycerol; CDP-ribitol; di-trans,poly-cis-Undecaprenyl diphosphate; UDP-2-acetamido-4-dehydro-2,6-dideoxyglucose; di-trans,poly-cis-Undecaprenyl phosphate; N-Acetyl-beta-D-mannosaminyl-(1->4)-N-acetyl-alpha-D-glucosaminyl-diphospho-ditrans,octacis-undecaprenol; UDP-D-glucose; UDP-D-galactose; UDP-N-acetyl-D-glucosamine; UDP-N-acetyl-D-galactosamine; UDP-N-acetyl-D-mannosamine; beta-GlcNAc-P-undecaprenol; N-Acetyl-alpha-D-glucosaminyl-diphospho-ditrans,octacis-undecaprenol; 4-O-[(2R)-1-Glycerophospho]-N-acetyl-beta-D-mannosaminyl-(1->4)-N-acetyl-alpha-D-glucosaminyl-diphospho-ditrans,octacis-undecaprenol; PolyGroP-WTA; alpha-Glycosylated WTA; Und-PP-GlcNAc-ManNAc-GroP-RboP; PolyRboP-WTA; beta-Glycosylated WTA; (Ala)1 (Glc)1 (GlcNAc)1 (Gro)1 (ManNAc)1 (Rib-ol)2 (*)1 (P)3 (PP-Und)1; (GlcNAc)1 (Gro)2 (ManNAc)1 (P)2 (PP-Und)1; (GlcNAc)1 (Gro)2 (ManNAc)1 (Rib-ol)1 (*)1 (P)3 (PP-Und)1; alpha-O-GlcNAcylated WTA; (Ala)1 (GlcNAc)2 (Gro)2 (ManNAc)1 (Rib-ol)1 (*)1 (P)3 (PP-Und)1; beta-O-GlcNAcylated WTA; (Ala)1 (GlcNAc)2 (Gro)2 (ManNAc)1 (Rib-ol)1 (*)1 (P)3 (PP-Und)1; (GlcNAc)2 (Gro)2 (ManNAc)1 (Rib-ol)1 (*)1 (P)3 (PP-Und)1; (Ala)1 (GlcNAc)2 (Gro)2 (ManNAc)1 (Rib-ol)1 (*)1 (P)3 (PP-Und)1; (Ala)1 (Glc)1 (GlcNAc)1 (Gro)2 (ManNAc)1 (*)1 (P)2 (PP-Und)1; beta-Glc-DAG; Glc2-DAG; GroP-Glc2DAG; Polyglycerolphosphate lipoteichoic acid; (DAG)1 (Glc)2 (GlcNAc)1 (Gro)2 (*)1 (P)2; (Ala)1 (DAG)1 (Glc)2 (GlcNAc)1 (Gro)2 (*)1 (P)2; alpha-Glc-DAG; GalGlc-DAG; GroP-Gal-Glc-DAG; Polyglycerolphosphate lipoteichoic acid; Und-P-Gal; (DAG)1 (Gal)2 (Glc)1 (Gro)2 (*)1 (P)2; (Ala)1 (DAG)1 (Gal)2 (Glc)1 (Gro)2 (*)1 (P)2; UDP-AATGal; (FucNAc4N)1 (PP-Und)1; (FucNAc4N)1 (Glc)1 (PP-Und)1; (FucNAc4N)1 (Glc)1 (Rib-ol)1 (P)1 (PP-Und)1; (FucNAc4N)1 (GalNAc)1 (Glc)1 (Rib-ol)1 (P)1 (PP-Und)1; (FucNAc4N)1 (GalNAc)2 (Glc)1 (Rib-ol)1 (P)1 (PP-Und)1; (Cho)1 (FucNAc4N)1 (GalNAc)2 (Glc)1 (Rib-ol)1 (P)2 (PP-Und)1; (Cho)2 (FucNAc4N)1 (GalNAc)2 (Glc)1 (Rib-ol)1 (P)3 (PP-Und)1; (Cho)4 (FucNAc4N)2 (GalNAc)4 (Glc)2 (Rib-ol)2 (*)1 (P)6 (PP-Und)1; (Cho)4 (DAG)1 (FucNAc4N)2 (GalNAc)4 (Glc)3 (Rib-ol)2 (*)1 (P)6

## Related pathways
* Glycerolipid metabolism; Terpenoid backbone biosynthesis
